One subsystem of Lelliottia_amnigena_S10_bc10_testmultiplegenomes (TheMEMOLab/SalmonMicrobialGenomeAtlas_SMGA), a genome-scale metabolic model of Lelliottia amnigena: 22 reactions and 36 genes.

1. aconitase (half-reaction A, Citrate hydro-lyase), EC 4.2.1.3
   Citrate <=> cis-Aconitate + H2O  (cytosol)
   Genes: (Lelliottia_amnigena_S10_bc10__testmultiplegenomes.RAST.CDS.280 or Lelliottia_amnigena_S10_bc10__testmultiplegenomes.RAST.CDS.282 or Lelliottia_amnigena_S10_bc10__testmultiplegenomes.RAST.CDS.281) or Lelliottia_amnigena_S10_bc10__testmultiplegenomes.RAST.CDS.3657

2. aconitase (half-reaction B, Isocitrate hydro-lyase), EC 4.2.1.3
   cis-Aconitate + H2O <=> Isocitrate  (cytosol)
   Genes: (Lelliottia_amnigena_S10_bc10__testmultiplegenomes.RAST.CDS.280 or Lelliottia_amnigena_S10_bc10__testmultiplegenomes.RAST.CDS.282 or Lelliottia_amnigena_S10_bc10__testmultiplegenomes.RAST.CDS.281) or Lelliottia_amnigena_S10_bc10__testmultiplegenomes.RAST.CDS.3657

3. Isocitrate lyase, EC 4.1.3.1
   Isocitrate => glyoxylate + Succinate  (cytosol)
   Genes: Lelliottia_amnigena_S10_bc10__testmultiplegenomes.RAST.CDS.3123 or Lelliottia_amnigena_S10_bc10__testmultiplegenomes.RAST.CDS.3122

4. succinate dehydrogenase, EC 1.3.5.1
   FAD + Succinate <=> FADH2 + Fumarate  (cytosol)
   Genes: Lelliottia_amnigena_S10_bc10__testmultiplegenomes.RAST.CDS.4256 or Lelliottia_amnigena_S10_bc10__testmultiplegenomes.RAST.CDS.4255 or (Lelliottia_amnigena_S10_bc10__testmultiplegenomes.RAST.CDS.3268 or Lelliottia_amnigena_S10_bc10__testmultiplegenomes.RAST.CDS.3267) or Lelliottia_amnigena_S10_bc10__testmultiplegenomes.RAST.CDS.3266

5. fumarate reductase
   Fumarate + Menaquinol 8 => Menaquinone 8 + Succinate  (cytosol)
   Genes: Lelliottia_amnigena_S10_bc10__testmultiplegenomes.RAST.CDS.4256 and Lelliottia_amnigena_S10_bc10__testmultiplegenomes.RAST.CDS.4255 and Lelliottia_amnigena_S10_bc10__testmultiplegenomes.RAST.CDS.3266 and (Lelliottia_amnigena_S10_bc10__testmultiplegenomes.RAST.CDS.3267 or Lelliottia_amnigena_S10_bc10__testmultiplegenomes.RAST.CDS.3268)

6. Malate dehydrogenase (menaquinone 8 as acceptor)
   L-malate + Menaquinone 8 => Menaquinol 8 + Oxaloacetate  (cytosol)
   Genes: Lelliottia_amnigena_S10_bc10__testmultiplegenomes.RAST.CDS.1099

7. Malate Dehydrogenase, EC 1.1.1.299, 1.1.1.37
   L-malate + NAD+ <=> H+ + NADH + Oxaloacetate  (cytosol)
   Genes: Lelliottia_amnigena_S10_bc10__testmultiplegenomes.RAST.CDS.2242

8. Oxaloacetate synthase, reversible
   Citrate + CoA + H+ <=> Acetyl-CoA + H2O + Oxaloacetate  (cytosol)
   Genes: Lelliottia_amnigena_S10_bc10__testmultiplegenomes.RAST.CDS.4254 or Lelliottia_amnigena_S10_bc10__testmultiplegenomes.RAST.CDS.4253

9. phosphoenolpyruvate carboxykinase, EC 4.1.1.49
   ATP + Oxaloacetate => ADP + CO2 + Phosphoenolpyruvate  (cytosol)
   Genes: Lelliottia_amnigena_S10_bc10__testmultiplegenomes.RAST.CDS.2406

10. succinate dehydrogenase (irreversible)
   Ubiquinone-8 + Succinate => Fumarate + Ubiquinol-8  (cytosol)
   Genes: (Lelliottia_amnigena_S10_bc10__testmultiplegenomes.RAST.CDS.3271 or Lelliottia_amnigena_S10_bc10__testmultiplegenomes.RAST.CDS.3270) or ((Lelliottia_amnigena_S10_bc10__testmultiplegenomes.RAST.CDS.3267 or Lelliottia_amnigena_S10_bc10__testmultiplegenomes.RAST.CDS.3268) and Lelliottia_amnigena_S10_bc10__testmultiplegenomes.RAST.CDS.4255 and Lelliottia_amnigena_S10_bc10__testmultiplegenomes.RAST.CDS.4256 and Lelliottia_amnigena_S10_bc10__testmultiplegenomes.RAST.CDS.3266) or Lelliottia_amnigena_S10_bc10__testmultiplegenomes.RAST.CDS.4259 or (Lelliottia_amnigena_S10_bc10__testmultiplegenomes.RAST.CDS.4257 or Lelliottia_amnigena_S10_bc10__testmultiplegenomes.RAST.CDS.4258) or Lelliottia_amnigena_S10_bc10__testmultiplegenomes.RAST.CDS.3269

11. fumarate reductase, EC 1.3.99.1
   2-Demethylmenaquinol 8 + Fumarate => 2-Demethylmenaquinone 8 + Succinate  (cytosol)
   Genes: Lelliottia_amnigena_S10_bc10__testmultiplegenomes.RAST.CDS.3266 and Lelliottia_amnigena_S10_bc10__testmultiplegenomes.RAST.CDS.4256 and Lelliottia_amnigena_S10_bc10__testmultiplegenomes.RAST.CDS.4255 and (Lelliottia_amnigena_S10_bc10__testmultiplegenomes.RAST.CDS.3268 or Lelliottia_amnigena_S10_bc10__testmultiplegenomes.RAST.CDS.3267)

12. succinyl-CoA synthetase (ADP-forming), EC 6.2.1.5
   ATP + CoA + Succinate <=> ADP + phosphate + Succinyl-CoA  (cytosol)
   Genes: Lelliottia_amnigena_S10_bc10__testmultiplegenomes.RAST.CDS.4264 and Lelliottia_amnigena_S10_bc10__testmultiplegenomes.RAST.CDS.4265

13. succinyl-CoA:enzyme N6-(dihydrolipoyl)lysine S-succinyltransferase, irreversible
   dihydrolipoamide + Succinyl-CoA => S-Succinyldihydrolipoamide + CoA  (cytosol)
   Genes: Lelliottia_amnigena_S10_bc10__testmultiplegenomes.RAST.CDS.4262 or Lelliottia_amnigena_S10_bc10__testmultiplegenomes.RAST.CDS.4263 or Lelliottia_amnigena_S10_bc10__testmultiplegenomes.RAST.CDS.4261

14. 3-Carboxy-1-hydroxypropyl-ThPP:lipoamide
   3-Carboxy-1-hydroxypropyl-ThPP + lipoamide <=> S-Succinyldihydrolipoamide + Thiamine diphosphate  (cytosol)
   Genes: Lelliottia_amnigena_S10_bc10__testmultiplegenomes.RAST.CDS.4260

15. 2-oxoglutarate dehydrogenase
   2-Oxoglutarate + H+ + Thiamine diphosphate => 3-Carboxy-1-hydroxypropyl-ThPP + CO2  (cytosol)
   Genes: Lelliottia_amnigena_S10_bc10__testmultiplegenomes.RAST.CDS.4260

16. fumarate reductase
   Fumarate + Ubiquinol-8 => Ubiquinone-8 + Succinate  (cytosol)

17. Fumarase, EC 4.2.1.2
   Fumarate + H2O <=> L-malate  (cytosol)
   Genes: Lelliottia_amnigena_S10_bc10__testmultiplegenomes.RAST.CDS.752 or Lelliottia_amnigena_S10_bc10__testmultiplegenomes.RAST.CDS.5028 or Lelliottia_amnigena_S10_bc10__testmultiplegenomes.RAST.CDS.5027

18. (S)-Malate:FAD oxidoreductase, irreversible
   FAD + L-malate => FADH2 + Oxaloacetate  (cytosol)
   Genes: Lelliottia_amnigena_S10_bc10__testmultiplegenomes.RAST.CDS.1099

19. Malate dehydrogenase (ubiquinone 8 as acceptor)
   L-malate + Ubiquinone-8 => Oxaloacetate + Ubiquinol-8  (cytosol)
   Genes: Lelliottia_amnigena_S10_bc10__testmultiplegenomes.RAST.CDS.1099

20. malic enzyme (NAD), EC 1.1.1.38, 1.1.1.39
   L-malate + NAD+ => CO2 + NADH + Pyruvate  (cytosol)
   Genes: Lelliottia_amnigena_S10_bc10__testmultiplegenomes.RAST.CDS.69 or Lelliottia_amnigena_S10_bc10__testmultiplegenomes.RAST.CDS.68

21. Citrate Lyase, EC 4.1.3.6
   Citrate => Acetate + Oxaloacetate  (cytosol)
   Genes: Lelliottia_amnigena_S10_bc10__testmultiplegenomes.RAST.CDS.1904 or Lelliottia_amnigena_S10_bc10__testmultiplegenomes.RAST.CDS.1905 or Lelliottia_amnigena_S10_bc10__testmultiplegenomes.RAST.CDS.1903

22. succinate dehyrdogenase
   FADH2 + Ubiquinone-8 <=> FAD + Ubiquinol-8  (cytosol)
   Genes: Lelliottia_amnigena_S10_bc10__testmultiplegenomes.RAST.CDS.4255 or Lelliottia_amnigena_S10_bc10__testmultiplegenomes.RAST.CDS.4256

Genes: Lelliottia_amnigena_S10_bc10__testmultiplegenomes.RAST.CDS.4260, Lelliottia_amnigena_S10_bc10__testmultiplegenomes.RAST.CDS.280, Lelliottia_amnigena_S10_bc10__testmultiplegenomes.RAST.CDS.282, Lelliottia_amnigena_S10_bc10__testmultiplegenomes.RAST.CDS.281, Lelliottia_amnigena_S10_bc10__testmultiplegenomes.RAST.CDS.3657, Lelliottia_amnigena_S10_bc10__testmultiplegenomes.RAST.CDS.1904, Lelliottia_amnigena_S10_bc10__testmultiplegenomes.RAST.CDS.1905, Lelliottia_amnigena_S10_bc10__testmultiplegenomes.RAST.CDS.1903, Lelliottia_amnigena_S10_bc10__testmultiplegenomes.RAST.CDS.4256, Lelliottia_amnigena_S10_bc10__testmultiplegenomes.RAST.CDS.4255, Lelliottia_amnigena_S10_bc10__testmultiplegenomes.RAST.CDS.3266, Lelliottia_amnigena_S10_bc10__testmultiplegenomes.RAST.CDS.3267, Lelliottia_amnigena_S10_bc10__testmultiplegenomes.RAST.CDS.3268, Lelliottia_amnigena_S10_bc10__testmultiplegenomes.RAST.CDS.752, Lelliottia_amnigena_S10_bc10__testmultiplegenomes.RAST.CDS.5028, Lelliottia_amnigena_S10_bc10__testmultiplegenomes.RAST.CDS.5027, Lelliottia_amnigena_S10_bc10__testmultiplegenomes.RAST.CDS.3123, Lelliottia_amnigena_S10_bc10__testmultiplegenomes.RAST.CDS.3122, Lelliottia_amnigena_S10_bc10__testmultiplegenomes.RAST.CDS.1099, Lelliottia_amnigena_S10_bc10__testmultiplegenomes.RAST.CDS.2242, Lelliottia_amnigena_S10_bc10__testmultiplegenomes.RAST.CDS.69, Lelliottia_amnigena_S10_bc10__testmultiplegenomes.RAST.CDS.68, Lelliottia_amnigena_S10_bc10__testmultiplegenomes.RAST.CDS.4254, Lelliottia_amnigena_S10_bc10__testmultiplegenomes.RAST.CDS.4253, Lelliottia_amnigena_S10_bc10__testmultiplegenomes.RAST.CDS.2406, Lelliottia_amnigena_S10_bc10__testmultiplegenomes.RAST.CDS.3271, Lelliottia_amnigena_S10_bc10__testmultiplegenomes.RAST.CDS.3270, Lelliottia_amnigena_S10_bc10__testmultiplegenomes.RAST.CDS.4259, Lelliottia_amnigena_S10_bc10__testmultiplegenomes.RAST.CDS.4257, Lelliottia_amnigena_S10_bc10__testmultiplegenomes.RAST.CDS.4258, Lelliottia_amnigena_S10_bc10__testmultiplegenomes.RAST.CDS.3269, Lelliottia_amnigena_S10_bc10__testmultiplegenomes.RAST.CDS.4264, Lelliottia_amnigena_S10_bc10__testmultiplegenomes.RAST.CDS.4265, Lelliottia_amnigena_S10_bc10__testmultiplegenomes.RAST.CDS.4262, Lelliottia_amnigena_S10_bc10__testmultiplegenomes.RAST.CDS.4263, Lelliottia_amnigena_S10_bc10__testmultiplegenomes.RAST.CDS.4261

Subsystem: Citric acid cycle